coumarin biosynthesis (via 2-coumarate)

Organism: Rosa multiflora
Source: RmultifloraCyc enzyme list, placed on PMN pathways by enzyme name (computationally predicted pathway/genome database)

Identifier: PWY-5176
Pathway class: Coumarins Biosynthesis
Linked pathways: trans-cinnamate -> phenylpropanoid biosynthesis, initial reactions
Evidence in the reference record: experimental
References: PMID 15579073, 16472213, 15579072, 4153528, 13917373, 16661155, 14458750, 13753452, 5921806, 16656000, 5836500, 16662108, 13673026

Summary (from the reference record of this pathway):
ARACYC The presence of this pathway in Arabidopsis has been inferred based on the observation of o- and p-coumarate in Arabidopsis metabolite profilies (Sumner, personal communication). METACYC General background: A widespread group of phenolics in plants termed coumarins constitute lactones of phenylpropanoids with a 2H-benzopyran-2-one nucleus. At least 1000 natural occurring coumarins, among them about 300 simple coumarins have been found in many families of higher plants with an especially high number of structural variations encountered in the Apiaceae. The biosynthesis of the simplest member described in this pathway, i.e. coumarin represents both the specific compound and serves as an eponym of the entire compound class. Coumarin belongs to the most common coumarins in plants. The numerous pharmacological and physiological effects of coumarin and its more complex derivatives such as the furanocoumarins and prenylated coumarins have drawn significant interest of researchers across different scientific areas. Coumarins are known to exhibit anti-inflammatory as well as antioxidant activities and often serve as model compounds for synthetic drugs [PMID 15579073] [PMID 16472213]. Moreover, extensive research into their pharmacological and therapeutic properties for many years has resulted in the acknowledgment of their therapeutic role in the treatment of cancer [PMID 15579072]. About the pathway: In contrast to most of the coumarins, which are biosynthesized through 4-coumaric acid and umbelliferone, the formation of coumarin occurs via 2-coumaric acid [PMID 4153528]. In general phenylalanine and trans-cinnamic acid are considered the precursor for the coumarin biosynthesis but Stoker [PMID 13917373] also reported the formation of coumarin from cis-cinnamic acid. Although free coumarin is found in small amounts in plants their β-glucoside(s) is the predominant accumulating compound. The corresponding glucosyltransferase has been partially purified from and characterized in Melilotus alba [PMID 16661155]. Interestingly, the formed trans-2-coumarate β-D-glucoside was not accepted as substrate for the subsequent β-glucosidase reaction. The enzyme only catalyzed the cis-isomer, i.e. coumarinic acid β-D-glucoside (also referred to as bound coumarin - [PMID 14458750]) forming coumarinate [PMID 13753452]. The way the isomerization occurs is not entirely resolved. While there is strong evidence that the trans-cis isomerization occurs spontaneously by means of UV-light [PMID 5921806] [PMID 16656000] the existence of a light-induced isomerase enzyme system has not been ruled out. Stoker [PMID 5836500] presented evidence for the involvement of an isomerase system in this process and found that plants kept in daylight or in the dark did not significantly differ with regard to the amount of coumarin. The last step of the pathway is the spontaneous lactonization of coumarinate forming coumarin. The typical 'hay' smell of coumarin is only found when plants are wounded. It has been established that the glucosylated coumarins accumulate in the vacuole while the β-glucosidase is located to the extraplasmatic space [PMID 16662108]. Hence, the physical contact of the enzyme and its substrate (coumarin glucosides) only occurs after the breakup of the cell and its organelles. Coumarin itself is not a dead end product but is rather readily further metabolized [PMID 13673026].

Steps:
1. H+ + trans-cinnamate + dioxygen + NADPH => H2O + NADP+ + 2-coumarate (EC 1.14.13.14; TRANS-CINNAMATE-2-MONOOXYGENASE-RXN)
   no enzyme is linked to this step in the database
2. UDP-α-D-glucose + 2-coumarate => H+ + trans-β-D-glucosyl-2-hydroxycinnamate + UDP (EC 2.4.1.114; 2.4.1.114-RXN)
   enzyme: o-coumarate glucosyltransferase, encoded by RMU_SC0015110.1_G000001, RMU_SC0006218.1_G000016, RMU_SC0019708.1_G000001, RMU_SC0001598.1_G000024, RMU_SC0030208.1_G000001, RMU_SC0030209.1_G000001, RMU_SC0001738.1_G000012, RMU_SC0032877.1_G000001, RMU_SC0001896.1_G000039, RMU_CO8160604.1_G000001, RMU_SC0003882.1_G000022, RMU_CO8345885.1_G000002, RMU_SSC0000084.1_G000002, RMU_SSC0000084.1_G000007, RMU_SSC0000084.1_G000009
3. trans-β-D-glucosyl-2-hydroxycinnamate => cis-β-D-glucosyl-2-hydroxycinnamate (EC 5.2.1; RXN-8035)
   no enzyme is linked to this step in the database
4. cis-β-D-glucosyl-2-hydroxycinnamate + H2O => coumarinate + D-glucopyranose (EC 3.2.1.21; RXN-8036)
   no enzyme is linked to this step in the database
5. H+ + coumarinate => coumarin + H2O (RXN-8037; spontaneous)

Genes (15): RMU_SC0015110.1_G000001, RMU_SC0006218.1_G000016, RMU_SC0019708.1_G000001, RMU_SC0001598.1_G000024, RMU_SC0030208.1_G000001, RMU_SC0030209.1_G000001, RMU_SC0001738.1_G000012, RMU_SC0032877.1_G000001, RMU_SC0001896.1_G000039, RMU_CO8160604.1_G000001, RMU_SC0003882.1_G000022, RMU_CO8345885.1_G000002, RMU_SSC0000084.1_G000002, RMU_SSC0000084.1_G000007, RMU_SSC0000084.1_G000009
